Organism: Davidia involucrata
Source: MapMan bin assignment (PLAZA 5.0)

Genes assigned to this bin (2):
- Dinv16724
- Dinv34077

MapMan bin: Chromatin organisation > post-translational histone modification > histone acetylation > NuA4 histone acetyltransferase complex > TINTIN module > component EAF7
Identifier: 12.3.1.1.3.1
Parent bin: Chromatin organisation > post-translational histone modification > histone acetylation > NuA4 histone acetyltransferase complex > TINTIN module
